TRANSCRIPTION_REGULATOR_zf-HD
Gossypium arboreum, PlantGSEA

zf-HD Transcription Regulator

Genes (23):
- Cotton_A_27582
- Cotton_A_01606
- Cotton_A_09279
- Cotton_A_19854
- Cotton_A_36026
- Cotton_A_30610
- Cotton_A_05931
- Cotton_A_13064
- Cotton_A_36769
- Cotton_A_37150
- Cotton_A_11203
- Cotton_A_14653
- Cotton_A_30607
- Cotton_A_02798
- Cotton_A_39305
- Cotton_A_31397
- Cotton_A_17599
- Cotton_A_34763
- Cotton_A_27654
- Cotton_A_13766
- Cotton_A_02051
- Cotton_A_02016
- Cotton_A_38394
